Regulon: Araha.1920s0001 targets
Species: Arabidopsis halleri
Database: PlantRegMap
Method: promoter motif matches that lie in conserved elements or pass the FunTFBS conservation filter

Targets with a functional binding site (FunTFBS) (43):
Araha.10896s0003, Araha.6418s0004, Araha.2389s0005, Araha.14613s0003, Araha.0650s0011, Araha.10522s0005, Araha.4910s0003, Araha.7381s0002, Araha.3301s0002, Araha.16807s0002, Araha.11396s0006, Araha.14249s0001, Araha.6226s0004, Araha.8625s0009, Araha.0642s0004, Araha.0661s0004, Araha.5389s0004, Araha.1252s0006, Araha.14007s0004, Araha.19218s0008, Araha.18278s0002, Araha.14813s0013, Araha.3868s0012, Araha.7805s0004, Araha.20058s0003,
Araha.1061s0008, Araha.54171s0001, Araha.2616s0002, Araha.7562s0015, Araha.18670s0003, Araha.17470s0013, Araha.3248s0006, Araha.0863s0007, Araha.18268s0001, Araha.0330s0005, Araha.6551s0006, Araha.7805s0003, Araha.1578s0031, Araha.6928s0001, Araha.9614s0004, Araha.31350s0001, Araha.11084s0001, Araha.6418s0005

Targets with a motif in a conserved element (157):
Araha.0018s0021, Araha.0105s0003, Araha.0152s0010, Araha.0303s0008, Araha.0303s0012, Araha.0306s0006, Araha.0368s0008, Araha.0625s0001, Araha.0625s0006, Araha.0632s0006, Araha.0632s0008, Araha.0684s0003, Araha.0898s0002, Araha.10017s0005, Araha.10262s0002, Araha.10415s0018, Araha.10781s0002, Araha.1084s0023, Araha.1084s0053, Araha.11201s0003, Araha.11221s0003, Araha.11451s0008, Araha.11630s0002, Araha.11756s0019, Araha.11756s0020,
Araha.12348s0008, Araha.12381s0006, Araha.12691s0002, Araha.12821s0004, Araha.13289s0001, Araha.13516s0003, Araha.13924s0008, Araha.1407s0001, Araha.14317s0003, Araha.14656s0005, Araha.14682s0002, Araha.15447s0002, Araha.15624s0011, Araha.16643s0002, Araha.17172s0001, Araha.17390s0001, Araha.17634s0001, Araha.1790s0004, Araha.18525s0004, Araha.1865s0007, Araha.18696s0012, Araha.1871s0009, Araha.18909s0002, Araha.19039s0002, Araha.1906s0015,
Araha.19354s0002, Araha.19449s0008, Araha.19466s0008, Araha.1956s0002, Araha.1956s0003, Araha.1964s0004, Araha.19997s0007, Araha.20392s0003, Araha.21478s0005, Araha.21617s0002, Araha.23046s0007, Araha.23115s0001, Araha.2389s0003, Araha.24337s0001, Araha.2541s0010, Araha.2549s0007, Araha.2597s0001, Araha.26185s0002, Araha.26207s0003, Araha.26289s0004, Araha.2637s0001, Araha.2687s0009, Araha.2690s0004, Araha.27238s0002, Araha.27834s0004,
Araha.2788s0005, Araha.2817s0006, Araha.28579s0001, Araha.2867s0003, Araha.3034s0006, Araha.30910s0002, Araha.31379s0001, Araha.3152s0011, Araha.32227s0003, Araha.32655s0002, Araha.3284s0019, Araha.3305s0001, Araha.3365s0011, Araha.3403s0009, Araha.34438s0009, Araha.34834s0005, Araha.3495s0018, Araha.3596s0002, Araha.37115s0002, Araha.37560s0001, Araha.37983s0004, Araha.38658s0002, Araha.3867s0001, Araha.3867s0002, Araha.39649s0004,
Araha.4194s0002, Araha.4194s0003, Araha.4309s0015, Araha.4433s0013, Araha.4507s0018, Araha.4706s0002, Araha.4706s0005, Araha.4706s0016, Araha.4729s0004, Araha.4820s0005, Araha.4867s0001, Araha.4954s0006, Araha.4965s0002, Araha.5052s0032, Araha.5101s0010, Araha.5102s0004, Araha.5150s0017, Araha.5204s0009, Araha.5497s0008, Araha.5506s0005, Araha.5575s0002, Araha.5599s0006, Araha.5618s0012, Araha.5645s0001, Araha.57287s0001,
Araha.5811s0004, Araha.5892s0002, Araha.6022s0018, Araha.6115s0001, Araha.6236s0017, Araha.6310s0002, Araha.64658s0001, Araha.6503s0003, Araha.6551s0004, Araha.6662s0004, Araha.6997s0010, Araha.7363s0009, Araha.7389s0010, Araha.7389s0011, Araha.7406s0002, Araha.7463s0002, Araha.7463s0003, Araha.7505s0006, Araha.7612s0021, Araha.7767s0013, Araha.7767s0014, Araha.8171s0003, Araha.8237s0003, Araha.8306s0009, Araha.8488s0001,
Araha.8614s0005, Araha.8819s0025, Araha.8989s0002, Araha.9375s0006, Araha.9540s0001, Araha.9614s0008, Araha.9891s0002
